IMP biosynthesis via de novo pathway in Streptomyces fagopyri

Class: Purine metabolism. Proteins placed by automatic annotation (unreviewed entries).

Sub-pathway: IMP from 5-formamido-1-(5-phospho-D-ribosyl)imidazole-4-carboxamide
Step 1 of 1: IMP cyclohydrolase (EC 3.5.4.10); phosphoribosylaminoimidazolecarboxamide formyltransferase (EC 2.1.2.3). Genes: purH (GFH48_16895, A0A5Q0LDX9)
  IMP + H2O = 5-formamido-1-(5-phospho-D-ribosyl)imidazole-4-carboxamide [RHEA:18445]
  (6R)-10-formyltetrahydrofolate + 5-amino-1-(5-phospho-beta-D-ribosyl)imidazole-4-carboxamide = 5-formamido-1-(5-phospho-D-ribosyl)imidazole-4-carboxamide + (6S)-5,6,7,8-tetrahydrofolate [RHEA:22192]

Sub-pathway: N(1)-(5-phospho-D-ribosyl)glycinamide from 5-phospho-alpha-D-ribose 1-diphosphate
Step 1 of 2: amidophosphoribosyltransferase (EC 2.4.2.14). Genes: purF (GFH48_21555, A0A5Q0LEJ8)
  5-phospho-beta-D-ribosylamine + L-glutamate + diphosphate = 5-phospho-alpha-D-ribose 1-diphosphate + L-glutamine + H2O [RHEA:14905]
Step 2 of 2: phosphoribosylamine--glycine ligase (EC 6.3.4.13). Genes: purD (GFH48_21470, A0A5Q0LF79)
  5-phospho-beta-D-ribosylamine + glycine + ATP = N(1)-(5-phospho-beta-D-ribosyl)glycinamide + ADP + phosphate + H(+) [RHEA:17453]

Sub-pathway: N(2)-formyl-N(1)-(5-phospho-D-ribosyl)glycinamide from N(1)-(5-phospho-D-ribosyl)glycinamide (10-formyl THF route)
Step 1 of 1: phosphoribosylglycinamide formyltransferase 1 (EC 2.1.2.2). Genes: purN (GFH48_16900, A0A5Q0LCF9)
  N(1)-(5-phospho-beta-D-ribosyl)glycinamide + (6R)-10-formyltetrahydrofolate = N(2)-formyl-N(1)-(5-phospho-beta-D-ribosyl)glycinamide + (6S)-5,6,7,8-tetrahydrofolate + H(+) [RHEA:15053]

Sub-pathway: 5-amino-1-(5-phospho-D-ribosyl)imidazole from N(2)-formyl-N(1)-(5-phospho-D-ribosyl)glycinamide
Step 1 of 2: phosphoribosylformylglycinamidine synthase (EC 6.3.5.3). Genes: purL (GFH48_21540, A0A5Q0LEG1), purS (GFH48_21530, A0A5Q0LER4)
  N(2)-formyl-N(1)-(5-phospho-beta-D-ribosyl)glycinamide + L-glutamine + ATP + H2O = 2-formamido-N(1)-(5-O-phospho-beta-D-ribosyl)acetamidine + L-glutamate + ADP + phosphate + H(+) [RHEA:17129]
Step 1 of 2: phosphoribosylformylglycinamidine synthase (EC 6.3.5.3); glutaminase (EC 3.5.1.2). Genes: purQ (GFH48_21535, A0A5Q0LF89)
  N(2)-formyl-N(1)-(5-phospho-beta-D-ribosyl)glycinamide + L-glutamine + ATP + H2O = 2-formamido-N(1)-(5-O-phospho-beta-D-ribosyl)acetamidine + L-glutamate + ADP + phosphate + H(+) [RHEA:17129]
  L-glutamine + H2O = L-glutamate + NH4(+) [RHEA:15889]
Step 2 of 2: phosphoribosylformylglycinamidine cyclo-ligase (EC 6.3.3.1). Genes: purM (GFH48_21560, A0A5Q0LFW4)
  2-formamido-N(1)-(5-O-phospho-beta-D-ribosyl)acetamidine + ATP = 5-amino-1-(5-phospho-beta-D-ribosyl)imidazole + ADP + phosphate + H(+) [RHEA:23032]

Sub-pathway: 5-amino-1-(5-phospho-D-ribosyl)imidazole-4-carboxylate from 5-amino-1-(5-phospho-D-ribosyl)imidazole (N5-CAIR route)
Step 1 of 2: 5-(carboxyamino)imidazole ribonucleotide synthase (EC 6.3.4.18). Genes: purK (GFH48_24270, A0A5Q0LHK6)
  5-amino-1-(5-phospho-beta-D-ribosyl)imidazole + hydrogencarbonate + ATP = 5-carboxyamino-1-(5-phospho-D-ribosyl)imidazole + ADP + phosphate + 2 H(+) [RHEA:19317]
Step 2 of 2: 5-(carboxyamino)imidazole ribonucleotide mutase (EC 5.4.99.18). Genes: purE (GFH48_24275, A0A5Q0LFZ7)
  5-carboxyamino-1-(5-phospho-D-ribosyl)imidazole + H(+) = 5-amino-1-(5-phospho-D-ribosyl)imidazole-4-carboxylate [RHEA:13193]

Sub-pathway: 5-amino-1-(5-phospho-D-ribosyl)imidazole-4-carboxamide from 5-amino-1-(5-phospho-D-ribosyl)imidazole-4-carboxylate
Step 1 of 2: phosphoribosylaminoimidazolesuccinocarboxamide synthase (EC 6.3.2.6). Genes: purC (GFH48_21485, A0A5Q0LF82)
  5-amino-1-(5-phospho-D-ribosyl)imidazole-4-carboxylate + L-aspartate + ATP = (2S)-2-[5-amino-1-(5-phospho-beta-D-ribosyl)imidazole-4-carboxamido]succinate + ADP + phosphate + 2 H(+) [RHEA:22628]
Step 2 of 2: adenylosuccinate lyase (EC 4.3.2.2). Genes: GFH48_34165 (A0A5Q0LKT8)
  N(6)-(1,2-dicarboxyethyl)-AMP = fumarate + AMP [RHEA:16853]
  (2S)-2-[5-amino-1-(5-phospho-beta-D-ribosyl)imidazole-4-carboxamido]succinate = 5-amino-1-(5-phospho-beta-D-ribosyl)imidazole-4-carboxamide + fumarate [RHEA:23920]

Sub-pathway: formate from 10-formyl-5,6,7,8-tetrahydrofolate
Step 1 of 1: formyltetrahydrofolate deformylase (EC 3.5.1.10). Genes: purU (GFH48_22945, A0A5Q0LFW5)
  (6R)-10-formyltetrahydrofolate + H2O = (6S)-5,6,7,8-tetrahydrofolate + formate + H(+) [RHEA:19833]
